Glycine biosynthesis in Kitasatospora setae KM-6054

Class: Amino-acid biosynthesis. Proteins placed by automatic annotation (unreviewed entries).

Sub-pathway: glycine from L-serine
Step 1 of 1: glycine hydroxymethyltransferase (EC 2.1.2.1). Genes: glyA2 (KSE_03960, E4N4W2), glyA3 (KSE_50100, E4NH08), glyA1 (KSE_50870, E4NH85)
  (6R)-5,10-methylene-5,6,7,8-tetrahydrofolate + glycine + H2O = (6S)-5,6,7,8-tetrahydrofolate + L-serine [RHEA:15481]
